One subsystem of EMBL GEMs Planococcus kocurii ATCC 43650, a genome-scale metabolic model of Planococcus kocurii ATCC 43650: 4 reactions and 3 genes.
The model file names no subsystems; reactions are grouped by the subsystem or pathway that their identifiers have in BiGG, VMH, KEGG or MetaCyc, so a group may be only a fragment of its pathway.

1. FMN reductase  NADPH dependent
   FMN + H+ + NADPH -> NADP+ + Flavin mononucleotide reduced  (cytosol)
   Genes: WP_058386470.1

2. Menauinol oxidase  72 protons
   4 H+ [cytosol] + 0.5 O2 [cytosol] + Menaquinol 7 [cytosol] -> H2O [cytosol] + 4 H+ [extracellular space] + Menaquinone 7 [cytosol]

3. NADH dehydrogenase  Menaquinone 7  no proton
   H+ + NADH + Menaquinone 7 -> NAD+ + Menaquinol 7  (cytosol)
   Genes: WP_058385861.1 or WP_058386933.1

4. Nitrate reductase
   2 H+ [cytosol] + Nitrate [cytosol] + Menaquinol 7 [cytosol] -> H2O [cytosol] + Nitrite [cytosol] + 2 H+ [extracellular space] + Menaquinone 7 [cytosol]

Genes: WP_058386470.1, WP_058385861.1, WP_058386933.1

Subsystem: Membrane bioenergetics